Organism: Homo sapiens
Evidence: text mining, prediction, high-throughput screens or automatic expansion of pathway diagrams; not curated as such by hand

Text-mined or predicted regulation:
- Transcription factors without a cited paper, each regulates transcription of [this gene product]: CEBPA [ARACNe-GTEx, HOCOMOCO, JASPAR, PAZAR, DoRothEA confidence B]; CTCF [HOCOMOCO, JASPAR, PAZAR, DoRothEA confidence C]; E2F1, EGR1, ESR1, FOXA1, HNF4A, MITF, STAT1, TFAP2C [PAZAR, DoRothEA confidence D]

Intercellular roles and location: intracellular, transmembrane

Target: IRX6
Identifier: P78412
Protein name: Iroquois-class homeodomain protein IRX-6